Teichoic acid biosynthesis - Borrelia afzelii (FLI)
KEGG pathway baf00552
Organism: Borrelia afzelii (FLI) (Prokaryotes > Bacteria > Spirochaetota > Borreliella)
Projected from a reference pathway through KEGG orthologs, so not all of it need apply to this organism.
Class: Metabolism > Glycan biosynthesis and metabolism

Teichoic acids (TAs) are a class of cell surface glycopolymers found in the cell wall of Gram-positive bacteria. They are anionic polymers consisting of glycerol phosphate (GroP) or ribitol phosphate (RboP) repeat units linked by phosphodiester bonds. There are two types of teichoic acids: wall teichoic acid (WTA), which is attached to peptidoglycan by a disaccharide linkage unit, and lipoteichoic acid (LTA), which is attached to the plasma membrane by the Glc-DAG anchor. The repat units of both WTA and LTA may further be modified by glycosyl residues and/or D-alanine esters, generating structural variations.

Reactions
- di-trans,poly-cis-Undecaprenyl diphosphate => di-trans,poly-cis-Undecaprenyl phosphate. di-trans,poly-cis-Undecaprenyl diphosphate + H2O <=> di-trans,poly-cis-Undecaprenyl phosphate + Orthophosphate (R05627, EC 3.6.1.27). Catalysed by undecaprenyl-diphosphatase: bacA (BAPKO_0268).
- UDP-D-glucose + 1,2-Diacyl-sn-glycerol => alpha-Glc-DAG. UDP-D-glucose + 1,2-Diacyl-sn-glycerol <=> UDP + alpha-Glc-DAG (R12902, EC 2.4.1.337). Catalysed by 1,2-diacylglycerol 3-alpha-glucosyltransferase: BAPKO_0477.

Compounds on the reference map, across all species
UDP-N-acetyl-alpha-D-glucosamine; Choline; D-Alanine; CDP-choline; Phosphatidylglycerol; CDP-glycerol; Choline phosphate; 1,2-Diacyl-sn-glycerol; CDP-ribitol; di-trans,poly-cis-Undecaprenyl diphosphate; UDP-2-acetamido-4-dehydro-2,6-dideoxyglucose; di-trans,poly-cis-Undecaprenyl phosphate; N-Acetyl-beta-D-mannosaminyl-(1->4)-N-acetyl-alpha-D-glucosaminyl-diphospho-ditrans,octacis-undecaprenol; UDP-D-glucose; UDP-D-galactose; UDP-N-acetyl-D-glucosamine; UDP-N-acetyl-D-galactosamine; UDP-N-acetyl-D-mannosamine; beta-GlcNAc-P-undecaprenol; N-Acetyl-alpha-D-glucosaminyl-diphospho-ditrans,octacis-undecaprenol; 4-O-[(2R)-1-Glycerophospho]-N-acetyl-beta-D-mannosaminyl-(1->4)-N-acetyl-alpha-D-glucosaminyl-diphospho-ditrans,octacis-undecaprenol; PolyGroP-WTA; alpha-Glycosylated WTA; Und-PP-GlcNAc-ManNAc-GroP-RboP; PolyRboP-WTA; beta-Glycosylated WTA; (Ala)1 (Glc)1 (GlcNAc)1 (Gro)1 (ManNAc)1 (Rib-ol)2 (*)1 (P)3 (PP-Und)1; (GlcNAc)1 (Gro)2 (ManNAc)1 (P)2 (PP-Und)1; (GlcNAc)1 (Gro)2 (ManNAc)1 (Rib-ol)1 (*)1 (P)3 (PP-Und)1; alpha-O-GlcNAcylated WTA; (Ala)1 (GlcNAc)2 (Gro)2 (ManNAc)1 (Rib-ol)1 (*)1 (P)3 (PP-Und)1; beta-O-GlcNAcylated WTA; (Ala)1 (GlcNAc)2 (Gro)2 (ManNAc)1 (Rib-ol)1 (*)1 (P)3 (PP-Und)1; (GlcNAc)2 (Gro)2 (ManNAc)1 (Rib-ol)1 (*)1 (P)3 (PP-Und)1; (Ala)1 (GlcNAc)2 (Gro)2 (ManNAc)1 (Rib-ol)1 (*)1 (P)3 (PP-Und)1; (Ala)1 (Glc)1 (GlcNAc)1 (Gro)2 (ManNAc)1 (*)1 (P)2 (PP-Und)1; beta-Glc-DAG; Glc2-DAG; GroP-Glc2DAG; Polyglycerolphosphate lipoteichoic acid; (DAG)1 (Glc)2 (GlcNAc)1 (Gro)2 (*)1 (P)2; (Ala)1 (DAG)1 (Glc)2 (GlcNAc)1 (Gro)2 (*)1 (P)2; alpha-Glc-DAG; GalGlc-DAG; GroP-Gal-Glc-DAG; Polyglycerolphosphate lipoteichoic acid; Und-P-Gal; (DAG)1 (Gal)2 (Glc)1 (Gro)2 (*)1 (P)2; (Ala)1 (DAG)1 (Gal)2 (Glc)1 (Gro)2 (*)1 (P)2; UDP-AATGal; (FucNAc4N)1 (PP-Und)1; (FucNAc4N)1 (Glc)1 (PP-Und)1; (FucNAc4N)1 (Glc)1 (Rib-ol)1 (P)1 (PP-Und)1; (FucNAc4N)1 (GalNAc)1 (Glc)1 (Rib-ol)1 (P)1 (PP-Und)1; (FucNAc4N)1 (GalNAc)2 (Glc)1 (Rib-ol)1 (P)1 (PP-Und)1; (Cho)1 (FucNAc4N)1 (GalNAc)2 (Glc)1 (Rib-ol)1 (P)2 (PP-Und)1; (Cho)2 (FucNAc4N)1 (GalNAc)2 (Glc)1 (Rib-ol)1 (P)3 (PP-Und)1; (Cho)4 (FucNAc4N)2 (GalNAc)4 (Glc)2 (Rib-ol)2 (*)1 (P)6 (PP-Und)1; (Cho)4 (DAG)1 (FucNAc4N)2 (GalNAc)4 (Glc)3 (Rib-ol)2 (*)1 (P)6

Related pathways
- Glycerolipid metabolism; Terpenoid backbone biosynthesis
